# RNA processing > pre-RNA splicing > U2-type-intron-specific major spliceosome > U2 small nuclear ribonucleoprotein particle (snRNP) > splicing factor 3B complex > component SF3B2/SAP145

Organism: Physcomitrium patens
Source: MapMan bin assignment (MapMan store resource 542)

Genes assigned to this bin (2):
- pp3c14_10510v3.1
- pp3c17_13490v3.1

Identifier: 16.1.1.2.4.2
Parent bin: RNA processing > pre-RNA splicing > U2-type-intron-specific major spliceosome > U2 small nuclear ribonucleoprotein particle (snRNP) > splicing factor 3B complex
